Organism: Cenchrus purpureus
Source: MapMan bin assignment (PLAZA 5.0)

Genes assigned to this bin (1):
- GWHGAORA002375

MapMan bin: RNA processing > organelle machinery > RNA modification > C-to-U RNA editing > PPR-type RNA editing factor activities > RNA editing factor (DYW7)
Identifier: 16.11.3.3.4.32
Parent bin: RNA processing > organelle machinery > RNA modification > C-to-U RNA editing > PPR-type RNA editing factor activities
